Organism: Colwellia chukchiensis. Proteins placed by automatic annotation (unreviewed entries).

Sub-pathway: L-tryptophan from chorismate
Step 1 of 5: anthranilate synthase (EC 4.1.3.27). Genes: SAMN05216262_11343 (A0A1H7R259)
  chorismate + L-glutamine = anthranilate + pyruvate + L-glutamate + H(+) [RHEA:21732]
Step 2 of 5: anthranilate phosphoribosyltransferase (EC 2.4.2.18). Genes: trpD (SAMN05216262_11345, A0A1H7R1E9)
  N-(5-phospho-beta-D-ribosyl)anthranilate + diphosphate = 5-phospho-alpha-D-ribose 1-diphosphate + anthranilate [RHEA:11768]
Step 4 of 5: indole-3-glycerol-phosphate synthase (EC 4.1.1.48); phosphoribosylanthranilate isomerase (EC 5.3.1.24). Genes: trpC (SAMN05216262_11346, A0A1H7R1Q9)
  1-(2-carboxyphenylamino)-1-deoxy-D-ribulose 5-phosphate + H(+) = (1S,2R)-1-C-(indol-3-yl)glycerol 3-phosphate + CO2 + H2O [RHEA:23476]
  N-(5-phospho-beta-D-ribosyl)anthranilate = 1-(2-carboxyphenylamino)-1-deoxy-D-ribulose 5-phosphate [RHEA:21540]
Step 5 of 5: tryptophan synthase (EC 4.2.1.20). Genes: trpA (SAMN05216262_11348, A0A1H7R1Q0), trpB (SAMN05216262_11347, A0A1H7R1U2)
  (1S,2R)-1-C-(indol-3-yl)glycerol 3-phosphate + L-serine = D-glyceraldehyde 3-phosphate + L-tryptophan + H2O [RHEA:10532]

Pathway: L-tryptophan biosynthesis (amino-acid biosynthesis) in Colwellia chukchiensis.
